One subsystem of EMBL GEMs Maribacter stanieri DSM 19891, a genome-scale metabolic model of Maribacter stanieri DSM 19891: 4 reactions and 3 genes.
The model file names no subsystems; reactions are grouped by the subsystem or pathway that their identifiers have in BiGG, VMH, KEGG or MetaCyc, so a group may be only a fragment of its pathway.

- DCMP + H+ + H2O ⇌ DUMP + Ammonium in the cytosol. DCMP deaminase (EC 3.5.4.12), encoded by BM296_RS04640 [WP_027065329_1].
- Cytidine + ITP → CMP + H+ + IDP in the cytosol. ITP:cytidine 5'-phosphotransferase (EC 2.7.1.48), encoded by udk [WP_027066442_1].
- H+ + IDP + Phosphoenolpyruvate → ITP + Pyruvate in the cytosol. Pyruvate kinase(5) (EC 2.7.1.40), encoded by pyk [WP_027065684_1].
- ITP + Uridine → H+ + IDP + UMP in the cytosol. Uridine kinase (ITP:Uridine) (EC 2.7.1.48), encoded by udk [WP_027066442_1].

Subsystem: Pyrimidine metabolism